Organism: Homo sapiens

Components:
- DEFB125 (Beta-defensin 125, UniProt Q8N687)
- OSCP1 (Protein OSCP1, UniProt Q8WVF1)

hu.MAP: huMAP3_05349.1
Evidence: machine learning method evidence used in automatic assertion (ECO:0008004)

Complex: Predicted complex DEFB125-OSCP1
Complex Portal accession: CPX-18205